(R)-pantothenate biosynthesis in Sphingomonas guangdongensis

Class: Cofactor biosynthesis. Proteins placed by automatic annotation (unreviewed entries).

Sub-pathway: (R)-pantoate from 3-methyl-2-oxobutanoate
Step 1 of 2: 3-methyl-2-oxobutanoate hydroxymethyltransferase (EC 2.1.2.11). Genes: panB (SAMN06297144_2452, A0A285R4P2)
  (6R)-5,10-methylene-5,6,7,8-tetrahydrofolate + 3-methyl-2-oxobutanoate + H2O = 2-dehydropantoate + (6S)-5,6,7,8-tetrahydrofolate [RHEA:11824]

Sub-pathway: (R)-pantothenate from (R)-pantoate and beta-alanine
Step 1 of 1: pantoate--beta-alanine ligase (AMP-forming) (EC 6.3.2.1). Genes: panC (SAMN06297144_0671, A0A285QCK9)
  (R)-pantoate + beta-alanine + ATP = (R)-pantothenate + AMP + diphosphate + H(+) [RHEA:10912]
